Platelet homeostasis

Organism: Rattus norvegicus
Source: Reactome R-RNO-418346

Inferred computationally, by protein orthology, from the curated human pathway; names of forms and residue numbers follow that pathway's proteins.

Parent pathway: Hemostasis
Contains the pathways:
- Nitric oxide stimulates guanylate cyclase
- Platelet calcium homeostasis
- Platelet sensitization by LDL
- Prostacyclin signalling through prostacyclin receptor

PMID: 10798271, 16297879

Steps (the source gives no order):

Step 1. PAFAH2 hydrolyses PAF to lyso-PAF and acetate
Equation: PAF [endoplasmic reticulum membrane] + H2O [cytosol] -> CH3COO- [cytosol] + lyso-PAF [endoplasmic reticulum membrane]
Catalysed by: PAFAH2 [endoplasmic reticulum membrane], 1-alkyl-2-acetylglycerophosphocholine esterase activity (EC 3.1.1.47)
Where:
  PAF = 2-O-acetyl-1-O-octadecyl-sn-glycero-3-phosphocholine
  CH3COO- = acetic acid
  lyso-PAF = 1-octadecylglycero-3-phosphocholine
PMID: 9494101, 21882811, 25707358

Step 2. Binding of ATP to P2X receptors
Equation: ATP [extracellular region] + P2RX receptors [plasma membrane] -> P2X purinoreceptors:ATP [plasma membrane]
Where:
  P2RX receptors = any of P2RX1, P2RX2, P2RX3, P2RX4, P2RX5, P2RX6, P2rx7
  P2X purinoreceptors:ATP = complex of ATP, P2RX receptors
PMID: 10228183, 9606184, 12907444
Leads on, in another pathway, to: P2X1-mediated entry of Ca++ from plasma (in Elevation of cytosolic Ca2+ levels)

Genes (sub-pathways included) (57): 5852, Adam22, Apob, Atp2a1, Atp2a2, Atp2a3, Atp2b1, Atp2b2, Atp2b3, Atp2b4, Calm3, D4A1A5, Fgr, Irag1, Itpr1, Itpr2, Itpr3, Lrp8, Mapk14, Nos1, Nos2, Nos3, P2rx1, P2rx2, P2rx3, P2rx4, P2rx5, P2rx6, P2rx7, Pafah2, Pde10a, Pde11a, Pde1a, Pde1b, Pde2a, Pde5a, Pde9a, Pecam1, Pla2g4a, Ppp2ca, Ppp2cb, Ppp2r1a, Ppp2r1b, Ppp2r5a, Ppp2r5b, Ppp2r5d, Ppp2r5e, Prkg1, Prkg2, Ptgir, Ptpn11, Ptpn6, Slc8a1, Slc8a2, Slc8a3, Trpc3, Trpc7